Phosphatidylethanolamine biosynthesis in Aspergillus candidus

Class: Phospholipid metabolism. Proteins placed by automatic annotation (unreviewed entries).

Sub-pathway: phosphatidylethanolamine from CDP-diacylglycerol
Step 1 of 2: CDP-diacylglycerol--serine O-phosphatidyltransferase (EC 2.7.8.8). Genes: BDW47DRAFT_114349 (A0A2I2EXX5)
  a CDP-1,2-diacyl-sn-glycerol + L-serine = a 1,2-diacyl-sn-glycero-3-phospho-L-serine + CMP + H(+) [RHEA:16913]
Step 2 of 2: phosphatidylserine decarboxylase (EC 4.1.1.65). Genes: PSD2 (BDW47DRAFT_100606, A0A2I2FJ58), PSD1 (BDW47DRAFT_41851, A0A2I2FMI0)
  a 1,2-diacyl-sn-glycero-3-phospho-L-serine + H(+) = a 1,2-diacyl-sn-glycero-3-phosphoethanolamine + CO2 [RHEA:20828]

Not placed at a step:
Other members. Genes: BDW47DRAFT_84749 (A0A2I2F071)
